Organism: Agarivorans albus MKT 106. Proteins placed by automatic annotation (unreviewed entries).

Sub-pathway: 1-deoxy-D-xylulose 5-phosphate from D-glyceraldehyde 3-phosphate and pyruvate
Step 1 of 1: 1-deoxy-D-xylulose-5-phosphate synthase (EC 2.2.1.7). Genes: dxs (AALB_3015, R9PNR1)
  D-glyceraldehyde 3-phosphate + pyruvate + H(+) = 1-deoxy-D-xylulose 5-phosphate + CO2 [RHEA:12605]

Pathway: 1-deoxy-D-xylulose 5-phosphate biosynthesis (metabolic intermediate biosynthesis) in Agarivorans albus MKT 106.
